Chryseobacterium sp. HR92

Carbohydrate-active enzymes of this genome, by CAZy family (locus or protein name [GenBank protein]).
Taxonomy ID: 3094839
Lineage: cellular organisms; Bacteria; Pseudomonadati; FCB group; Bacteroidota/Chlorobiota group; Bacteroidota; Flavobacteriia; Flavobacteriales; Weeksellaceae; Chryseobacterium group; Chryseobacterium; unclassified Chryseobacterium
Glycoside Hydrolases (GH) in 57 proteins; GlycosylTransferases (GT) in 56 proteins; Polysaccharide Lyases (PL) in 5 proteins; Carbohydrate Esterases (CE) in 9 proteins; Carbohydrate-Binding Modules (CBM) in 10 proteins

GH2 (1): SFA27_15655 [WPO89665.1]
GH3 (5): SFA27_07530 [WPO92535.1]; SFA27_12700 (BglX) [WPO89089.1]; SFA27_08305 (BglX) [WPO92689.1]; SFA27_07225 [WPO92474.1]; SFA27_20290 [WPO90531.1]
GH5+CBM6 (1): SFA27_08465 [WPO92719.1]
GH13 (4): SFA27_05895 [WPO92216.1]; SFA27_04245 [WPO91895.1]; SFA27_15085 [WPO89556.1]; SFA27_02895 [WPO91633.1]
GH16 (1): SFA27_12695 [WPO89088.1]
GH18 (2): SFA27_21905 [WPO90832.1]; SFA27_21910 [WPO90833.1]
GH18+CE4+GT2 (1): SFA27_17165 [WPO89955.1]
GH19 (1): SFA27_06120 [WPO92260.1]
GH20 (1): SFA27_15720 [WPO89678.1]
GH23 (1): SFA27_17970 [WPO90098.1]
GH24 (3): SFA27_16650 [WPO89857.1]; SFA27_07980 [WPO92625.1]; SFA27_12290 [WPO89007.1]
GH25 (1): SFA27_03765 [WPO91801.1]
GH28 (3): SFA27_14280 [WPO89399.1]; SFA27_14175 [WPO89378.1]; SFA27_14090 [WPO89361.1]
GH29 (2): SFA27_12920 [WPO89132.1]; SFA27_07525 [WPO92534.1]
GH30 (2): SFA27_12705 [WPO89090.1]; SFA27_12690 [WPO89087.1]
GH35 (1): SFA27_20725 [WPO90607.1]
GH37 (1): SFA27_03995 [WPO91846.1]
GH43 (1): SFA27_20605 [WPO90583.1]
GH43+CBM91 (1): SFA27_14270 [WPO89397.1]
GH73+CBM50+CBM50 (1): SFA27_05840 [WPO92205.1]
GH92 (4): SFA27_21920 [WPO90835.1]; SFA27_05290 [WPO92096.1]; SFA27_20230 [WPO90519.1]; SFA27_21895 [WPO93406.1]
GH95 (1): SFA27_14310 [WPO89405.1]
GH97 (1): SFA27_15095 [WPO89558.1]
GH99 (1): SFA27_02535 [WPO91571.1]
GH105 (2): SFA27_14265 [WPO89396.1]; SFA27_14155 [WPO89374.1]
GH106 (1): SFA27_14165 [WPO89376.1]
GH109 (1): SFA27_07375 [WPO92504.1]
GH117 (1): SFA27_14105 [WPO89364.1]
GH125 (1): SFA27_21915 [WPO90834.1]
GH130 (2): SFA27_11880 [WPO88929.1]; SFA27_21925 [WPO90836.1]
GH144 (1): SFA27_08295 [WPO92687.1]
GH171 (1): SFA27_05995 [WPO92236.1]
GHnc (3): SFA27_16365 [WPO89801.1]; SFA27_18895 [WPO90277.1]; SFA27_20480 [WPO90559.1]
GT1 (1): SFA27_20530 [WPO90569.1]
GT1+GT1 (1): SFA27_07055 [WPO92440.1]
GT2 (20): SFA27_17660 [WPO90048.1]; SFA27_02175 [WPO91501.1]; SFA27_02360 [WPO91537.1]; SFA27_17365 [WPO89993.1]; SFA27_21420 [WPO90739.1]; SFA27_03865 [WPO91821.1]; SFA27_02215 [WPO91508.1]; SFA27_21790 [WPO90812.1]; SFA27_16035 [WPO89739.1]; SFA27_21380 [WPO90731.1]; SFA27_01765 [WPO91426.1]; SFA27_01620 [WPO91398.1]; SFA27_21405 [WPO90736.1]; SFA27_11805 [WPO88914.1]; SFA27_21370 [WPO90729.1]; SFA27_21390 [WPO90733.1]; SFA27_02205 [WPO93349.1]; SFA27_10345 [WPO93086.1]; SFA27_09950 [WPO93009.1]; SFA27_18330 [WPO93394.1]
GT4 (15): SFA27_23000 [WPO91047.1]; SFA27_02195 [WPO91505.1]; SFA27_21450 [WPO90745.1]; SFA27_05030 [WPO92047.1]; SFA27_17355 [WPO89991.1]; SFA27_20295 (BshA) [WPO90532.1]; SFA27_11795 [WPO88912.1]; SFA27_21425 [WPO90740.1]; SFA27_05020 [WPO92045.1]; SFA27_01240 [WPO91324.1]; SFA27_02185 [WPO91503.1]; SFA27_11885 [WPO88930.1]; SFA27_02190 [WPO91504.1]; SFA27_09650 [WPO92949.1]; SFA27_17345 (fragment) [WPO93393.1]
GT5 (2): SFA27_18715 (fragment) [WPO90244.1]; SFA27_09915 [WPO93002.1]
GT14 (2): SFA27_08050 [WPO92639.1]; SFA27_07655 [WPO92560.1]
GT19 (1): SFA27_02530 (LpxB) [WPO91570.1]
GT28 (1): SFA27_00410 (MurG) [WPO91166.1]
GT30 (1): SFA27_02350 [WPO91535.1]
GT32 (1): SFA27_08805 [WPO92787.1]
GT35 (1): SFA27_18780 (GlgP) [WPO90254.1]
GT51 (2): SFA27_08130 (MtgA) [WPO92654.1]; SFA27_22230 [WPO90896.1]
GT119 (2): SFA27_00415 [WPO91167.1]; SFA27_22140 (RodA) [WPO90879.1]
GT121 (1): SFA27_05035 [WPO92048.1]
GT122 (1): SFA27_01740 [WPO91421.1]
GTnc (3): SFA27_02180 [WPO91502.1]; SFA27_22985 [WPO91044.1]; SFA27_06195 [WPO92273.1]
PL1 (3): SFA27_14330 [WPO89409.1]; SFA27_14315 [WPO89406.1]; SFA27_14255 [WPO89394.1]
PL10 (1): SFA27_14320 (PelA) [WPO89407.1]
PL11 (1): SFA27_14160 [WPO89375.1]
CE4 (1): SFA27_01650 [WPO91404.1]
CE8 (2): SFA27_14290 [WPO89401.1]; SFA27_14250 [WPO89393.1]
CE11 (1): SFA27_05115 [WPO92064.1]
CE12 (3): SFA27_14170 [WPO89377.1]; SFA27_14295 [WPO89402.1]; SFA27_14275 [WPO89398.1]
CE14 (1): SFA27_02415 (Bshb1) [WPO91548.1]
CBM13 (1): SFA27_02490 [WPO91562.1]
CBM20+CBM20+GH77 (1): SFA27_20355 [WPO90544.1]
CBM48+GH13 (1): SFA27_09910 (GlgB) [WPO93001.1]
CBM50 (1): SFA27_07875 [WPO92604.1]
CBM50+CBM50+CBM50+CBM50 (1): SFA27_21275 [WPO90710.1]
CBM98+CBM48+GH13 (1): SFA27_01030 [WPO91282.1]